Chemical carcinogenesis - reactive oxygen species - Cricetulus griseus (Chinese hamster)
KEGG pathway cge05208
Organism: Cricetulus griseus (Chinese hamster) (Eukaryotes > Animals > Mammals > Rodents)
Derived from the reference map by orthology, which does not show that the pathway is active here.
Class: Human Diseases > Cancer: overview

It is well established that cancer is a multi-step process which involves initiation, promotion and progression. Chemical carcinogens can alter any of these processes to induce their carcinogenic effects. In the majority of instances, chemical carcinogens, directly or after xenobiotic metabolism, induce DNA damage and act in a 'genotoxic' manner. There is, however, a group of carcinogens that induce cancer via nongenotoxic mechanisms. The biochemical modes of action for nongenotoxic carcinogens are diverse, one example of which is induction of oxidative stress. Trace metals and organic xenobiotics are typical classes of environmental pollutants with prooxidant effects. Trace metals generate reactive oxygen species (ROS) depending on their ability to lose electrons and catalyze Haber Weiss and Fenton reactions. ROS are also generated due to induction of various cytochrome P450 isoenzymes during detoxification of chemical carcinogens. Increased ROS generation often has been linked to DNA damage that can lead to mutations and may, therefore, play an important role in the initiation and progression of multistage carcinogenesis. Besides causing DNA damage, ROS further induce multiple intracellular signaling pathways, notably NF-kappa B, JNK/SAPK/p38, as well as Erk/MAPK. These signaling routes can lead to transcriptional induction of target genes that could promote proliferation or confer apoptosis resistance to exposed cells.

[Interactions and regulation (reference wiring, genes placed by orthology)]
- Methanearsonous acid inhibits Sdha group (Sdha, Sdhb, Sdhc, Sdhd) and COX3 group (COX3, COX1, COX2, Cox7a2l, 100757022 [COX4], 100770670 [COX4], 100765757 [COX5A], 100768321 [COX5B], 100757101 [COX6A], 100764001 [COX6A], 100766809 [COX6B], 100768457 [COX6B], 113837268 [COX6B], 103161269 [COX6C], 100756118 [COX7A], 100756540 [COX7A], 100767351 [COX7A], 113837643 [COX7A], 100764866 [COX7B], 100772782 [COX7B], 113834565 [COX7B], 100760019 [COX7C], 100774785 [COX7C], 103158861 [COX7C], 100755207 [COX8], 100762701 [COX8], 100767292 [COX8]).
- Dimethylarsinous acid inhibits Sdha group.
- Cadmium inhibits CYTB group (CYTB, 100759002 [UQCRFS1], 100766032 [CYC1], 100766805 [QCR1], 100750822 [QCR2], 100765588 [QCR6], 100771461 [QCR6], 100762374 [QCR7], 100763175 [QCR8], 100774773 [QCR9], 100768142 [QCR10]).
- Cadmium indirectly represses expression of Sod1.
- DDT indirectly inhibits Sod1.
- Lead inhibits Sod1 and Cat.
- Benzo[a]pyrene activates Ahr.
- Ahr induces expression of 100751269 [CYP1A1] and 100759241 [CYP1B1].
- 2,3,7,8-Tetrachlorodibenzodioxin activates Ahr.
- 2,2',4,4'-Tetrabromodiphenyl ether indirectly induces expression of the complex of Nox4 + 100766833 [CYBA].
- The complex of Nox4 + 100766833 [CYBA] activates Superoxide.
- 4-(N-Nitrosomethylamino)-1-(3-pyridyl)-1-butanone indirectly induces expression of the complex of 100766833 [CYBA] + Ncf1 + Ncf2 + Nox1.
- The complex of 100766833 [CYBA] + Ncf1 + Ncf2 + Nox1 activates Superoxide.
- Egf activates Egfr.
- Egfr activates Grb2 and Pik3r1 group (Pik3r1, Pik3r2, Pik3ca, Pik3cb, Pik3cd, 100774067 [PIK3R1_2_3]).
- Grb2 activates Sos1/Sos2.
- Sos1/Sos2 activates Hras group (Hras, Kras, Nras, 100771078 [KRAS], 113837633 [KRAS], 113837935 [KRAS], 113837956 [KRAS], 113837960 [KRAS], 113838098 [KRAS], 113838146 [KRAS], 113838228 [KRAS], 113838326 [KRAS], 113838417 [KRAS], 113838488 [KRAS], 113838583 [KRAS], 113838653 [KRAS], 113838676 [KRAS], 113838679 [KRAS], 113838692 [KRAS], 113838722 [KRAS], 113838746 [KRAS], 113838796 [KRAS], 113838818 [KRAS], 113838871 [KRAS], 113838872 [KRAS], 113838876 [KRAS], 113838892 [KRAS], 113838898 [KRAS], 113838914 [KRAS], 113838921 [KRAS], 113838942 [KRAS], 113838943 [KRAS], 113839007 [KRAS], 113839011 [KRAS], 113839127 [KRAS], 118239746 [KRAS], 118239767 [KRAS], 118239768 [KRAS], 118239770 [KRAS], 118239801 [KRAS], 118239825 [KRAS]).
- Hras group activates Braf/Raf1/Araf and Mapk14 group (Mapk14, Mapk12, Mapk11, Mapk13).
- Braf/Raf1/Araf activates Map2k1 group (Map2k1, Map2k2, 103158537 [MAP2K1], 113835540 [MAP2K1]) by phosphorylation.
- Map2k1 group activates Mapk3/Mapk1 by phosphorylation.
- Mapk3/Mapk1 activates Fos/113834001 [JUN].
- Mapk14 group activates Fos/113834001 [JUN].
- Pik3r1 group activates Rac1/113837706 [RAC1].
- Pik3r1 group activates Phosphatidylinositol-3,4,5-trisphosphate.
- Rac1/113837706 [RAC1] activates the complex of 100766833 [CYBA] + Ncf1 + Ncf2 + Nox1.
- Phosphatidylinositol-3,4,5-trisphosphate inhibits Pten by dephosphorylation.
- Phosphatidylinositol-3,4,5-trisphosphate activates Akt3/Akt2/Akt1 and Pdpk1.
- Akt3/Akt2/Akt1 inhibits Foxo3 and Bad by phosphorylation.
- Pdpk1 activates Akt3/Akt2/Akt1 by phosphorylation.
- Hgf activates Met.
- Met activates Pik3r1 group and Grb2.
- Benzo[a]pyrene indirectly induces expression of the complex of 100766833 [CYBA] + Ncf1 + Ncf2 + Nox1.
- Reactive oxygen species inhibits Pten, Ptpn1, Ptprj group (Ptprj, Acp1, Ptpn11, 100766206 [ACP1]) and Keap1.
- Reactive oxygen species activates Map3k5, Chuk/Ikbkb/Ikbkg, Pld1/Pld2, Map3k14 and Hif1a.
- Map3k5 activates Map2k4/Map2k7 and Mapk14 group.
- Map2k4/Map2k7 activates Mapk9/Mapk8/100754361 [JNK] by phosphorylation.
- Mapk9/Mapk8/100754361 [JNK] activates Fos/113834001 [JUN].
- Ptpn1 inhibits Met by dephosphorylation.
- Ptprj group inhibits Src and Ptk2.
- Src activates Abl1/Abl2.
- Src activates Prkcd by phosphorylation.
- Prkcd activates Prkd3/Prkd1/Prkd2 by phosphorylation.
- Prkd3/Prkd1/Prkd2 activates Chuk/Ikbkb/Ikbkg.
- Chuk/Ikbkb/Ikbkg phosphorylates Nfkbia.
- Abl1/Abl2 activates Prkd3/Prkd1/Prkd2 by phosphorylation.
- Map3k14 activates Rela/Nfkb1.
- Pld1/Pld2 activates Prkd3/Prkd1/Prkd2.
- Keap1 inhibits Nfe2l2.
- Nfe2l2 induces expression of Nqo1, Hmox1 and Akr1a1 group (Akr1a1, 100770100 [AKR1C1], 100770388 [AKR1C1], 100768090 [AKR1C3], 100768376 [AKR1C3]).
- The complex of Hif1a + Arnt induces expression of Vegfa.

[Genes]
- Akr1a1 (100689106): aldo-keto reductase family 1 member A1 [K00002; EC 1.1.1.2]
- Chcr1 (100689019): carbonyl reductase 1 [K00079; EC 1.1.1.184, 1.1.1.189, 1.1.1.197]
- Chcr2 (100689020): carbonyl reductase 2 [K00079; EC 1.1.1.184, 1.1.1.189, 1.1.1.197]
- 100752270: carbonyl reductase [NADPH] 1 [K00079; EC 1.1.1.184, 1.1.1.189, 1.1.1.197]
- 100753466: carbonyl reductase [NADPH] 1 [K00079; EC 1.1.1.184, 1.1.1.189, 1.1.1.197]
- 113835641: carbonyl reductase [NADPH] 1-like [K00079; EC 1.1.1.184, 1.1.1.189, 1.1.1.197]
- 100770100: estradiol 17 beta-dehydrogenase 5 isoform X1 [K00212; EC 1.1.1.149, 1.1.1.357, 1.3.1.20]
- 100770388: aldo-keto reductase family 1 member C21-like isoform X1 [K00212; EC 1.1.1.149, 1.1.1.357, 1.3.1.20]
- Sdha (100750732): succinate dehydrogenase [ubiquinone] flavoprotein subunit, mitochondrial [K00234; EC 1.3.5.1]
- Sdhb (100771246): succinate dehydrogenase [ubiquinone] iron-sulfur subunit, mitochondrial isoform X2 [K00235; EC 1.3.5.1]
- Sdhc (100689402): succinate dehydrogenase cytochrome b560 subunit, mitochondrial [K00236]
- Sdhd (100774657): succinate dehydrogenase [ubiquinone] cytochrome b small subunit, mitochondrial [K00237]
- Nqo1 (100760905): NAD(P)H dehydrogenase [quinone] 1 [K00355; EC 1.6.5.2]
- 100759002: cytochrome b-c1 complex subunit Rieske, mitochondrial isoform X2 [K00411; EC 7.1.1.8]
- CYTB (3979182): cytochrome b [K00412]
- 100766032: cytochrome c1, heme protein, mitochondrial [K00413]
- 100766805: cytochrome b-c1 complex subunit 1, mitochondrial isoform X2 [K00414]
- 100750822: cytochrome b-c1 complex subunit 2, mitochondrial [K00415]
- 100765588: cytochrome b-c1 complex subunit 6, mitochondrial isoform X2 [K00416]
- 100771461: cytochrome b-c1 complex subunit 6, mitochondrial [K00416]
- 100762374: cytochrome b-c1 complex subunit 7 isoform X2 [K00417]
- 100763175: cytochrome b-c1 complex subunit 8 isoform X2 [K00418]
- 100774773: cytochrome b-c1 complex subunit 9 [K00419]
- 100768142: cytochrome b-c1 complex subunit 10 [K00420]
- Hmox1 (100756872): heme oxygenase 1 [K00510; EC 1.14.14.18]
- Gstm3 (100750357): glutathione S-transferase Mu 3 [K00799; EC 2.5.1.18]
- 100750644: glutathione S-transferase Mu 7 [K00799; EC 2.5.1.18]
- 100750937: glutathione S-transferase Mu 2 isoform X2 [K00799; EC 2.5.1.18]
- 100752137: glutathione S-transferase A2 isoform X1 [K00799; EC 2.5.1.18]
- 100753172: glutathione S-transferase alpha-5 [K00799; EC 2.5.1.18]
- 100753254: glutathione S-transferase A4 [K00799; EC 2.5.1.18]
- 100753467: glutathione S-transferase alpha-3 isoform X1 [K00799; EC 2.5.1.18]
- 100753770: glutathione S-transferase A6 isoform X2 [K00799; EC 2.5.1.18]
- 100753857: glutathione S-transferase A2 isoform X2 [K00799; EC 2.5.1.18]
- 100754357: glutathione S-transferase-like [K00799; EC 2.5.1.18]
- 100757858: glutathione S-transferase Mu 1 [K00799; EC 2.5.1.18]
- Gsto1 (100758427): glutathione S-transferase omega-1 isoform X5 [K00799; EC 2.5.1.18]
- 100759107: glutathione S-transferase omega-2 isoform X2 [K00799; EC 2.5.1.18]
- Mgst3 (100759236): microsomal glutathione S-transferase 3 [K00799; EC 2.5.1.18]
- Mgst2 (100764249): microsomal glutathione S-transferase 2 [K00799; EC 2.5.1.18]
- 100765453: glutathione S-transferase theta-3 [K00799; EC 2.5.1.18]
- 100765742: glutathione S-transferase theta-4 [K00799; EC 2.5.1.18]
- 100766034: glutathione S-transferase theta-2 [K00799; EC 2.5.1.18]
- 100766772: glutathione S-transferase Y1 isoform X2 [K00799; EC 2.5.1.18]
- 100767530: glutathione S-transferase [K00799; EC 2.5.1.18]
- 100767818: glutathione S-transferase Mu 3 isoform X1 [K00799; EC 2.5.1.18]
- 100768110: glutathione S-transferase Mu 6 isoform X1 [K00799; EC 2.5.1.18]
- 100768553: glutathione S-transferase theta-1 isoform X1 [K00799; EC 2.5.1.18]
- Mgst1 (100774867): microsomal glutathione S-transferase 1 [K00799; EC 2.5.1.18]
- 113835189: glutathione S-transferase A2-like isoform X2 [K00799; EC 2.5.1.18]
- 113835190: glutathione S-transferase A2-like [K00799; EC 2.5.1.18]
- Pik3ca (100689251): phosphatidylinositol 4,5-bisphosphate 3-kinase catalytic subunit alpha isoform isoform X1 [K00922; EC 2.7.1.153]
- Pik3cb (100689252): phosphatidylinositol 4,5-bisphosphate 3-kinase catalytic subunit beta isoform isoform X2 [K00922; EC 2.7.1.153]
- Pik3cd (100769225): phosphatidylinositol 4,5-bisphosphate 3-kinase catalytic subunit delta isoform isoform X2 [K00922; EC 2.7.1.153]
- Pten (100764294): phosphatidylinositol 3,4,5-trisphosphate 3-phosphatase and dual-specificity protein phosphatase PTEN isoform X3 [K01110; EC 3.1.3.16, 3.1.3.48, 3.1.3.67]
- Pld1 (100689404): phospholipase D1 [K01115; EC 3.1.4.4]
- Pld2 (100752582): phospholipase D2 isoform X4 [K01115; EC 3.1.4.4]
- Ephx1 (100750792): epoxide hydrolase 1 isoform X2 [K01253; EC 3.3.2.9]
- 100758590: epoxide hydrolase 1 isoform X2 [K01253; EC 3.3.2.9]
- ATP8 (3979187): ATP synthase F0 subunit 8 [K02125]
- ATP6 (3979188): ATP synthase F0 subunit 6 [K02126]
- Atp5pb (100774535): ATP synthase F(0) complex subunit B1, mitochondrial isoform X2 [K02127]
- Atp5mc1 (100752739): ATP synthase F(0) complex subunit C1, mitochondrial [K02128]
- 100754287: LOW QUALITY PROTEIN: ATP synthase F(0) complex subunit C2, mitochondrial-like isoform X2 [K02128]
- Atp5mc3 (100754380): ATP synthase F(0) complex subunit C3, mitochondrial [K02128]
- 100755733: LOW QUALITY PROTEIN: ATP synthase F(0) complex subunit C2, mitochondrial-like [K02128]
- 100771114: ATP synthase F(0) complex subunit C1, mitochondrial [K02128]
- Atp5mc2 (100772366): ATP synthase F(0) complex subunit C2, mitochondrial [K02128]
- 113831166: Unknown LOW QUALITY PROTEIN: ATP synthase F(0) complex subunit C2, mitochondrial-like [K02128]
- Atp5pf (100756936): ATP synthase-coupling factor 6, mitochondrial [K02131]
- Atp5f1a (100770431): ATP synthase subunit alpha, mitochondrial isoform X2 [K02132]
- Atp5f1b (100763024): ATP synthase subunit beta, mitochondrial isoform X2 [K02133; EC 7.1.2.2]
- Atp5f1d (100766108): ATP synthase subunit delta, mitochondrial [K02134]
- 100762406: ATP synthase subunit epsilon, mitochondrial [K02135]
- Atp5f1e (103162776): ATP synthase subunit epsilon, mitochondrial isoform X2 [K02135]
- Atp5f1c (100760824): ATP synthase subunit gamma, mitochondrial isoform X1 [K02136]
- Atp5po (100770018): ATP synthase subunit O, mitochondrial isoform X2 [K02137]
- Atp5pd (100771541): ATP synthase subunit d, mitochondrial [K02138]
- Bad (100760426): bcl2-associated agonist of cell death isoform X2 [K02158]
- COX1 (3979185): cytochrome c oxidase subunit I [K02256; EC 7.1.1.9]
- COX2 (3979186): cytochrome c oxidase subunit II [K02261]
- COX3 (3979189): cytochrome c oxidase subunit III [K02262]
- 100757022: cytochrome c oxidase subunit 4 isoform 2, mitochondrial [K02263]
- 100770670: cytochrome c oxidase subunit 4 isoform 1, mitochondrial [K02263]
- 100765757: cytochrome c oxidase subunit 5A, mitochondrial isoform X2 [K02264]
- 100768321: cytochrome c oxidase subunit 5B, mitochondrial [K02265]
- 100757101: cytochrome c oxidase subunit 6A2, mitochondrial [K02266]
- 100764001: cytochrome c oxidase subunit 6A1, mitochondrial isoform X2 [K02266]
- 100766809: cytochrome c oxidase subunit 6B1 [K02267]
- 100768457: cytochrome c oxidase subunit 6B1 [K02267]
- 113837268: cytochrome c oxidase subunit 6B2 isoform X1 [K02267]
- 103161269: cytochrome c oxidase subunit 6C-2 [K02268]
- 100756118: cytochrome c oxidase subunit 7A-related protein, mitochondrial [K02270]
- 100756540: cytochrome c oxidase subunit 7A2, mitochondrial isoform X2 [K02270]
- Cox7a2l (100759281): cytochrome c oxidase subunit 7A-related protein, mitochondrial [K02270]
- 100767351: cytochrome c oxidase subunit 7A2, mitochondrial [K02270]
- 113837643: 9:complement(5657809..>5671825) cytochrome c oxidase subunit 7A1, mitochondrial [K02270]
- 100764866: cytochrome c oxidase subunit 7B, mitochondrial [K02271]
- 100772782: cytochrome c oxidase subunit 7B2, mitochondrial-like [K02271]
- 113834565: cytochrome c oxidase subunit 7B, mitochondrial-like [K02271]
- 100760019: cytochrome c oxidase subunit 7C, mitochondrial-like [K02272]
- 100774785: cytochrome c oxidase subunit 7C, mitochondrial [K02272]
- 103158861: cytochrome c oxidase subunit 7C, mitochondrial isoform X2 [K02272]
- 100755207: cytochrome c oxidase subunit 8A, mitochondrial [K02273]
- 100762701: cytochrome c oxidase subunit 8B, mitochondrial-like [K02273]
- 100767292: cytochrome c oxidase subunit 8C, mitochondrial [K02273]
- Nfkb1 (100770607): nuclear factor NF-kappa-B p105 subunit isoform X3 [K02580]
- Pik3r1 (100750761): phosphatidylinositol 3-kinase regulatory subunit alpha isoform X1 [K02649]
- Pik3r2 (100771181): phosphatidylinositol 3-kinase regulatory subunit beta isoform X2 [K02649]
- 100774067: phosphatidylinositol 3-kinase regulatory subunit gamma isoform X1 [K02649]
- Hras (100773737): GTPase HRas isoform X2 [K02833]
- Sos1 (100757521): son of sevenless homolog 1 isoform X2 [K03099]
- Sos2 (100769325): son of sevenless homolog 2 isoform X3 [K03099]
- Cat (100773774): catalase isoform X1 [K03781; EC 1.11.1.6]
- ND1 (3979183): NADH dehydrogenase subunit 1 [K03878; EC 7.1.1.2]
- ND2 (3979184): NADH dehydrogenase subunit 2 [K03879; EC 7.1.1.2]
- ND3 (3979190): NADH dehydrogenase subunit 3 [K03880; EC 7.1.1.2]
- ND4 (3979179): NADH dehydrogenase subunit 4 [K03881; EC 7.1.1.2]
- ND4L (3979178): NADH dehydrogenase subunit 4L [K03882; EC 7.1.1.2]
- ND5 (3979180): NADH dehydrogenase subunit 5 [K03883; EC 7.1.1.2]
- ND6 (3979181): NADH dehydrogenase subunit 6 [K03884; EC 7.1.1.2]
- Ndufs1 (100754223): NADH-ubiquinone oxidoreductase 75 kDa subunit, mitochondrial [K03934; EC 7.1.1.2]
- Ndufs2 (100768067): NADH dehydrogenase [ubiquinone] iron-sulfur protein 2, mitochondrial [K03935; EC 7.1.1.2]
- Ndufs3 (100761333): NADH dehydrogenase [ubiquinone] iron-sulfur protein 3, mitochondrial [K03936; EC 7.1.1.2]
- Ndufs4 (100773999): NADH dehydrogenase [ubiquinone] iron-sulfur protein 4, mitochondrial [K03937]
- Ndufs5 (100770445): NADH dehydrogenase [ubiquinone] iron-sulfur protein 5 [K03938]
- Ndufs6 (100751523): NADH dehydrogenase [ubiquinone] iron-sulfur protein 6, mitochondrial [K03939]
- 103160345: NADH dehydrogenase [ubiquinone] iron-sulfur protein 6, mitochondrial isoform X2 [K03939]
- Ndufs7 (100766693): NADH dehydrogenase [ubiquinone] iron-sulfur protein 7, mitochondrial isoform X2 [K03940; EC 7.1.1.2]
- Ndufs8 (100755890): NADH dehydrogenase [ubiquinone] iron-sulfur protein 8, mitochondrial [K03941; EC 7.1.1.2]
- Ndufv1 (100757245): NADH dehydrogenase [ubiquinone] flavoprotein 1, mitochondrial [K03942; EC 7.1.1.2]
- Ndufv2 (100757242): NADH dehydrogenase [ubiquinone] flavoprotein 2, mitochondrial isoform X3 [K03943; EC 7.1.1.2]
- Ndufv3 (100761076): NADH dehydrogenase [ubiquinone] flavoprotein 3, mitochondrial isoform X1 [K03944]
- Ndufa1 (100689328): NADH dehydrogenase [ubiquinone] 1 alpha subcomplex subunit 1 [K03945]
- Ndufa2 (100754444): NADH dehydrogenase [ubiquinone] 1 alpha subcomplex subunit 2 isoform X1 [K03946]
- Ndufa3 (100764988): NADH dehydrogenase [ubiquinone] 1 alpha subcomplex subunit 3 isoform X2 [K03947]
- 118238483: NADH dehydrogenase [ubiquinone] 1 alpha subcomplex subunit 3-like [K03947]
- Coxfa4l2 (100755007): NADH dehydrogenase [ubiquinone] 1 alpha subcomplex subunit 4-like 2 [K03948]
- Coxfa4 (100766611): cytochrome c oxidase subunit NDUFA4 [K03948]
- Ndufa5 (100760870): NADH dehydrogenase [ubiquinone] 1 alpha subcomplex subunit 5 isoform X2 [K03949]
- Ndufa6 (100750797): NADH dehydrogenase [ubiquinone] 1 alpha subcomplex subunit 6 isoform X1 [K03950]
- Ndufa7 (100755602): NADH dehydrogenase [ubiquinone] 1 alpha subcomplex subunit 7 [K03951]
- Ndufa8 (100770579): NADH dehydrogenase [ubiquinone] 1 alpha subcomplex subunit 8 [K03952]
- 100770644: NADH dehydrogenase [ubiquinone] 1 alpha subcomplex subunit 8 [K03952]
- Ndufa9 (100773563): NADH dehydrogenase [ubiquinone] 1 alpha subcomplex subunit 9, mitochondrial [K03953]
- Ndufa10 (100767451): NADH dehydrogenase [ubiquinone] 1 alpha subcomplex subunit 10, mitochondrial isoform X1 [K03954]
- Ndufab1 (100765100): acyl carrier protein, mitochondrial [K03955]
- Ndufa11 (100772543): NADH dehydrogenase [ubiquinone] 1 alpha subcomplex subunit 11 isoform X2 [K03956]
- 100754039: NADH dehydrogenase [ubiquinone] 1 beta subcomplex subunit 1 isoform X1 [K03957]
- Ndufb2 (100774095): NADH dehydrogenase [ubiquinone] 1 beta subcomplex subunit 2, mitochondrial isoform X2 [K03958]
- Ndufb3 (100757431): NADH dehydrogenase [ubiquinone] 1 beta subcomplex subunit 3 [K03959]
- Ndufb4 (100762129): NADH dehydrogenase [ubiquinone] 1 beta subcomplex subunit 4 [K03960]
- 100764614: NADH dehydrogenase [ubiquinone] 1 beta subcomplex subunit 4-like [K03960]
- Ndufb5 (100757916): NADH dehydrogenase [ubiquinone] 1 beta subcomplex subunit 5, mitochondrial [K03961]
- Ndufb6 (100765445): NADH dehydrogenase [ubiquinone] 1 beta subcomplex subunit 6 isoform X1 [K03962]
- Ndufb7 (100754222): NADH dehydrogenase [ubiquinone] 1 beta subcomplex subunit 7 [K03963]
- 100768089: NADH dehydrogenase [ubiquinone] 1 beta subcomplex subunit 7 [K03963]
- Ndufb8 (100752642): NADH dehydrogenase [ubiquinone] 1 beta subcomplex subunit 8, mitochondrial isoform X2 [K03964]
- 113830680: NADH dehydrogenase [ubiquinone] 1 beta subcomplex subunit 9 isoform X2 [K03965]
- Ndufb10 (100754681): NADH dehydrogenase [ubiquinone] 1 beta subcomplex subunit 10 [K03966]
- Ndufc1 (100766880): NADH dehydrogenase [ubiquinone] 1 subunit C1, mitochondrial [K03967]
- Ndufc2 (100766442): NADH dehydrogenase [ubiquinone] 1 subunit C2 [K03968]
- 100768090: aldo-keto reductase family 1 member C15 [K04119; EC 1.1.1.51, 1.1.1.188, 1.1.1.213, 1.1.1.357]
- 100768376: 3-alpha-hydroxysteroid dehydrogenase-like [K04119; EC 1.1.1.51, 1.1.1.188, 1.1.1.213, 1.1.1.357]
- Egf (100763146): pro-epidermal growth factor isoform X2 [K04357]
- Egfr (100774580): epidermal growth factor receptor isoform X1 [K04361; EC 2.7.10.1]
- Grb2 (100769627): growth factor receptor-bound protein 2 isoform X1 [K04364]
- Braf (100771486): LOW QUALITY PROTEIN: serine/threonine-protein kinase B-raf isoform X6 [K04365; EC 2.7.11.1]
- Raf1 (100769018): RAF proto-oncogene serine/threonine-protein kinase [K04366; EC 2.7.11.1]
- Map2k1 (100689403): dual specificity mitogen-activated protein kinase kinase 1 [K04368; EC 2.7.12.2]
- 103158537: Unknown dual specificity mitogen-activated protein kinase kinase 1-like isoform X2 [K04368; EC 2.7.12.2]
- 113835540: dual specificity mitogen-activated protein kinase kinase 1-like isoform X1 [K04368; EC 2.7.12.2]
- Map2k2 (100774204): dual specificity mitogen-activated protein kinase kinase 2 isoform X2 [K04369; EC 2.7.12.2]
- Mapk3 (100753149): mitogen-activated protein kinase 3 isoform X2 [K04371; EC 2.7.11.24]
- Mapk1 (100759514): mitogen-activated protein kinase 1 isoform X2 [K04371; EC 2.7.11.24]
- Fos (100689418): proto-oncogene c-Fos [K04379]
- Rac1 (100756792): ras-related C3 botulinum toxin substrate 1 isoform X1 [K04392]
- 113837706: ras-related C3 botulinum toxin substrate 1-like [K04392]
- Map3k5 (100752376): mitogen-activated protein kinase kinase kinase 5 isoform X2 [K04426; EC 2.7.11.25]
- Map2k4 (100770977): dual specificity mitogen-activated protein kinase kinase 4 isoform X2 [K04430; EC 2.7.12.2]
- Map2k7 (100754421): dual specificity mitogen-activated protein kinase kinase 7 isoform X3 [K04431; EC 2.7.12.2]
- 100754361: mitogen-activated protein kinase 10 isoform X5 [K04440; EC 2.7.11.24]
- Mapk9 (100764964): mitogen-activated protein kinase 9 isoform X1 [K04440; EC 2.7.11.24]
- Mapk8 (100771734): mitogen-activated protein kinase 8 isoform X1 [K04440; EC 2.7.11.24]
- Mapk14 (100689104): mitogen-activated protein kinase 14 isoform X3 [K04441; EC 2.7.11.24]
- Mapk12 (100754042): mitogen-activated protein kinase 12 isoform X1 [K04441; EC 2.7.11.24]
- Mapk11 (100759172): mitogen-activated protein kinase 11 isoform X2 [K04441; EC 2.7.11.24]
- Mapk13 (100763519): mitogen-activated protein kinase 13 isoform X2 [K04441; EC 2.7.11.24]
- 113834001: transcription factor AP-1 [K04448]
- Akt3 (100752454): RAC-gamma serine/threonine-protein kinase [K04456; EC 2.7.11.1]
- Akt2 (100768351): RAC-beta serine/threonine-protein kinase isoform X2 [K04456; EC 2.7.11.1]
- Akt1 (100769460): RAC-alpha serine/threonine-protein kinase isoform X2 [K04456; EC 2.7.11.1]
- Map3k14 (100766459): mitogen-activated protein kinase kinase kinase 14 isoform X3 [K04466; EC 2.7.11.25]
- Chuk (100754432): inhibitor of nuclear factor kappa-B kinase subunit alpha isoform X5 [K04467; EC 2.7.11.10]
- Sod2 (100760320): superoxide dismutase [Mn], mitochondrial [K04564; EC 1.15.1.1]
- Sod1 (100765091): superoxide dismutase [Cu-Zn] isoform X2 [K04565; EC 1.15.1.1]
- Nfkbia (100754153): NF-kappa-B inhibitor alpha isoform X2 [K04734]
- Rela (100763542): transcription factor p65 isoform X4 [K04735]
- Met (100751933): hepatocyte growth factor receptor isoform X1 [K05099; EC 2.7.10.1]
- Vegfa (100755957): LOW QUALITY PROTEIN: vascular endothelial growth factor A isoform X2 [K05448]
- Hgf (100764472): hepatocyte growth factor isoform X1 [K05460]
- Nfe2l2 (100752102): nuclear factor erythroid 2-related factor 2 isoform X1 [K05638]
- Ptpn1 (100761071): tyrosine-protein phosphatase non-receptor type 1 isoform X3 [K05696; EC 3.1.3.48]
- Ptprj (100765394): receptor-type tyrosine-protein phosphatase eta isoform X3 [K05698; EC 3.1.3.48]
- Src (100757188): proto-oncogene tyrosine-protein kinase Src isoform X2 [K05704; EC 2.7.10.2]
- Ptk2 (100759464): focal adhesion kinase 1 isoform X5 [K05725; EC 2.7.10.2]
- 100750613: LOW QUALITY PROTEIN: voltage-dependent anion-selective channel protein 1-like [K05862]
- Vdac1 (100765792): LOW QUALITY PROTEIN: voltage-dependent anion-selective channel protein 1 isoform X2 [K05862]
- Slc25a4 (100751779): ADP/ATP translocase 1 isoform X2 [K05863]
- 100761654: LOW QUALITY PROTEIN: ADP/ATP translocase 2-like isoform X2 [K05863]
- Slc25a5 (100769087): ADP/ATP translocase 2 isoform X2 [K05863]
- Slc25a31 (100773145): ADP/ATP translocase 4 [K05863]
- Prkcd (100774348): protein kinase C delta type isoform X1 [K06068; EC 2.7.11.13]
- Prkd3 (100756168): serine/threonine-protein kinase D3 isoform X1 [K06070; EC 2.7.11.13]
- Prkd1 (100762119): serine/threonine-protein kinase D1 isoform X4 [K06070; EC 2.7.11.13]
- Prkd2 (100763335): serine/threonine-protein kinase D2 isoform X2 [K06070; EC 2.7.11.13]
- Pdpk1 (100772477): 3-phosphoinositide-dependent protein kinase 1 isoform X2 [K06276; EC 2.7.11.1]
- Abl1 (100768098): tyrosine-protein kinase ABL1 isoform X2 [K06619; EC 2.7.10.2]
- Ikbkb (100750488): inhibitor of nuclear factor kappa-B kinase subunit beta isoform X1 [K07209; EC 2.7.11.10]
- Ikbkg (100759762): NF-kappa-B essential modulator isoform X6 [K07210]
- Ptpn11 (100771077): tyrosine-protein phosphatase non-receptor type 11 isoform X2 [K07293; EC 3.1.3.48]
- 100751269: cytochrome P450 1A1 [K07408; EC 1.14.14.1]
- 100755851: cytochrome P450 1A2 isoform X2 [K07409; EC 1.14.14.1]
- 100759241: cytochrome P450 1B1 isoform X2 [K07410; EC 1.14.14.1]
- 100765891: cytochrome P450 2E1 [K07415; EC 1.14.14.-]
- 100771787: cytochrome P450 2F2 isoform X2 [K07416; EC 1.14.14.1]
- As3mt (100758973): arsenite methyltransferase isoform X2 [K07755; EC 2.1.1.137]
- Kras (100763178): GTPase KRas isoform X4 [K07827]
- 100771078: Unknown GTPase KRas-like isoform X2 [K07827]
- 113837633: Unknown GTPase KRas-like isoform X1 [K07827]
- 113837935: Unknown GTPase KRas-like isoform X2 [K07827]
- 113837956: Unknown GTPase KRas-like [K07827]
- 113837960: Unknown GTPase KRas-like [K07827]
- 113838098: Unknown GTPase KRas-like [K07827]
- 113838146: Unknown GTPase KRas-like isoform X1 [K07827]
- 113838228: Unknown GTPase KRas-like isoform X1 [K07827]
- 113838326: Unknown GTPase KRas-like [K07827]
- 113838417: Unknown GTPase KRas-like isoform X1 [K07827]
- 113838488: Unknown GTPase KRas-like [K07827]
- 113838583: Unknown GTPase KRas-like isoform X1 [K07827]
- 113838653: Unknown GTPase KRas-like isoform X2 [K07827]
- 113838676: Unknown GTPase KRas-like [K07827]
- 113838679: Unknown GTPase KRas-like isoform X1 [K07827]
- 113838692: Unknown GTPase KRas-like [K07827]
- 113838722: Unknown GTPase KRas-like isoform X1 [K07827]
- 113838746: Unknown GTPase KRas-like [K07827]
- 113838796: Unknown GTPase KRas-like isoform X1 [K07827]
- 113838818: Unknown GTPase KRas-like [K07827]
- 113838871: Unknown GTPase KRas-like [K07827]
- 113838872: Unknown GTPase KRas-like [K07827]
- 113838876: Unknown GTPase KRas-like [K07827]
- 113838892: Unknown GTPase KRas-like [K07827]
- 113838898: Unknown GTPase KRas-like [K07827]
- 113838914: Unknown GTPase KRas-like [K07827]
- 113838921: Unknown GTPase KRas-like [K07827]
- 113838942: Unknown GTPase KRas-like isoform X1 [K07827]
- 113838943: Unknown GTPase KRas-like isoform X1 [K07827]
- 113839007: Unknown GTPase HRas-like isoform X1 [K07827]
- 113839011: Unknown GTPase KRas-like [K07827]
- 113839127: Unknown GTPase KRas-like [K07827]
- 118239746: Unknown GTPase KRas-like isoform X1 [K07827]
- 118239767: Unknown GTPase KRas-like isoform X1 [K07827]
- 118239768: Unknown GTPase KRas-like [K07827]
- 118239770: Unknown GTPase KRas-like [K07827]
- 118239801: Unknown GTPase KRas-like [K07827]
- 118239825: Unknown GTPase KRas-like isoform X1 [K07827]
- Nras (100757614): GTPase NRas [K07828]
- Nox1 (100770704): NADPH oxidase 1 isoform X2 [K08008]
- 100766833: cytochrome b-245 light chain [K08009]
- Ncf2 (100767090): neutrophil cytosol factor 2 isoform X1 [K08010]
- Ncf1 (100769204): neutrophil cytosol factor 1 isoform X2 [K08011]
- Hif1a (100751293): hypoxia-inducible factor 1-alpha isoform X3 [K08268]
- Ephx2 (100757328): bifunctional epoxide hydrolase 2 isoform X1 [K08726; EC 3.3.2.10, 3.1.3.76]
- Araf (100751432): serine/threonine-protein kinase A-Raf isoform X5 [K08845; EC 2.7.11.1]
- Abl2 (100772469): tyrosine-protein kinase ABL2 isoform X10 [K08887; EC 2.7.10.2]
- Ahr (100682538): aryl hydrocarbon receptor [K09093]
- Arnt (100752106): aryl hydrocarbon receptor nuclear translocator isoform X8 [K09097]
- Foxo3 (100770315): forkhead box protein O3 [K09408]
- Ppif (100752432): peptidyl-prolyl cis-trans isomerase F, mitochondrial isoform X1 [K09565; EC 5.2.1.8]
- 103162714: peptidyl-prolyl cis-trans isomerase F, mitochondrial-like [K09565; EC 5.2.1.8]
- Keap1 (100759410): kelch-like ECH-associated protein 1 isoform X1 [K10456]
- Ndufb11 (100689361): NADH dehydrogenase [ubiquinone] 1 beta subcomplex subunit 11, mitochondrial [K11351]
- Ndufa12 (100757306): NADH dehydrogenase [ubiquinone] 1 alpha subcomplex subunit 12 [K11352]
- Ndufa13 (100762893): NADH dehydrogenase [ubiquinone] 1 alpha subcomplex subunit 13 isoform X2 [K11353]
- Lpo (100751941): lactoperoxidase isoform X1 [K12550; EC 1.11.1.7]
- 100766206: low molecular weight phosphotyrosine protein phosphatase-like [K14394; EC 3.1.3.2, 3.1.3.48]
- Acp1 (100773599): low molecular weight phosphotyrosine protein phosphatase isoform X1 [K14394; EC 3.1.3.2, 3.1.3.48]
- Slc26a1 (103159861): sulfate anion transporter 1 [K14700]
- Slc26a2 (100762932): sulfate transporter [K14701]
- Slc26a6 (100760402): solute carrier family 26 member 6 isoform X4 [K14704]
- Slc26a9 (100756633): solute carrier family 26 member 9 [K14706]
- Vdac2 (100761812): voltage-dependent anion-selective channel protein 2 [K15040]
- Vdac3 (100774187): voltage-dependent anion-selective channel protein 3 [K15041]
- Nox4 (100754626): NADPH oxidase 4 isoform X3 [K21423; EC 1.6.3.-]
- Ephx3 (100753937): epoxide hydrolase 3 [K22368; EC 3.3.2.10]
- Ephx4 (100761937): epoxide hydrolase 4 [K22369; EC 3.3.-.-]
